Organism: Aneurinibacillus aneurinilyticus ATCC 12856. Proteins placed by automatic annotation (unreviewed entries).

Sub-pathway: (S)-malate from fumarate
Step 1 of 1: fumarate hydratase (EC 4.2.1.2). Genes: fumC (HMPREF0083_00748, U1X894)
  (S)-malate = fumarate + H2O [RHEA:12460]

Sub-pathway: oxaloacetate from (S)-malate (quinone route)
Step 1 of 1: malate dehydrogenase (quinone) (EC 1.1.5.4). Genes: mqo (HMPREF0083_01459, U1YEN2)
  (S)-malate + a quinone = a quinol + oxaloacetate [RHEA:46012]

Sub-pathway: isocitrate from oxaloacetate
Step 1 of 2: citrate synthase (unknown stereospecificity) (EC 2.3.3.16); citrate (Si)-synthase (EC 2.3.3.1). Genes: HMPREF0083_03340 (U1Y8X3)
  oxaloacetate + acetyl-CoA + H2O = citrate + CoA + H(+) [RHEA:16845]
Step 2 of 2: aconitate hydratase (EC 4.2.1.3). Genes: HMPREF0083_03825 (U1YBB3)
  citrate = D-threo-isocitrate [RHEA:10336]
Step 2 of 2: aconitate hydratase (EC 4.2.1.3); 2-methylisocitrate dehydratase (EC 4.2.1.99). Genes: HMPREF0083_01308 (U1X6K5)
  citrate = D-threo-isocitrate [RHEA:10336]
  (2S,3R)-3-hydroxybutane-1,2,3-tricarboxylate = 2-methyl-cis-aconitate + H2O [RHEA:17941]

Sub-pathway: succinate from succinyl-CoA (ligase route)
Step 1 of 1: succinate--CoA ligase (ADP-forming) (EC 6.2.1.5); succinate--CoA ligase (GDP-forming) (EC 6.2.1.4). Genes: sucC (HMPREF0083_02709, U1WKS9), sucD (HMPREF0083_02710, U1X2J5)
  succinate + ATP + CoA = succinyl-CoA + ADP + phosphate [RHEA:17661]
  GTP + succinate + CoA = succinyl-CoA + GDP + phosphate [RHEA:22120]

Pathway: tricarboxylic acid cycle (carbohydrate metabolism) in Aneurinibacillus aneurinilyticus ATCC 12856.
